Proline biosynthesis in Geosporobacter ferrireducens IRF9

Genome GCF_001750685.1 (Clostridia); 4 of 4 orthologous groups present.

- ProB, Glutamate 5-kinase (COG0263; EC 2.7.2.11): Gferi_RS00535 (WP_069973756.1, 277 aa)
- ProA, Gamma-glutamyl phosphate reductase (COG0014; EC 1.2.1.41): Gferi_RS00540 (WP_069973757.1, 413 aa)
- ProC, Pyrroline-5-carboxylate reductase (COG0345; EC 1.5.1.2): Gferi_RS20320 (WP_169833018.1, 273 aa)
- OCDMu, Ornithine cyclodeaminase (COG2423; EC 4.3.1.12): Gferi_RS06730 (WP_069974856.1, 328 aa), Gferi_RS21295 (WP_069980095.1, 114 aa)
